Protein lipoylation via endogenous pathway in Spermophilus dauricus

Class: Protein modification. Proteins placed by automatic annotation (unreviewed entries).

Sub-pathway: protein N(6)-(lipoyl)lysine from octanoyl-[acyl-carrier-protein]
Step 2 of 2: lipoyl synthase (EC 2.8.1.8). Genes: LIAS (A0A8C9URQ0)
  [[Fe-S] cluster scaffold protein carrying a second [4Fe-4S](2+) cluster] + N(6)-octanoyl-L-lysyl-[protein] + 2 oxidized [2Fe-2S]-[ferredoxin] + 2 S-adenosyl-L-methionine + 4 H(+) = [[Fe-S] cluster scaffold protein] + N(6)-[(R)-dihydrolipoyl]-L-lysyl-[protein] + 4 Fe(3+) + 2 hydrogen sulfide + 2 5'-deoxyadenosine + 2 L-methionine + 2 reduced [2Fe-2S]-[ferredoxin] [RHEA:16585]
